DTTP biosynthesis in Metarhizium acridum CQMa 102

Class: Pyrimidine metabolism. Proteins placed by automatic annotation (unreviewed entries).

Member: thymidylate synthase (EC 2.1.1.45). Genes: MAC_00532 (E9DSD4)
  dUMP + (6R)-5,10-methylene-5,6,7,8-tetrahydrofolate = 7,8-dihydrofolate + dTMP [RHEA:12104]
